EMBL GEMs Micromonospora krabiensis DSM 45344: Glutamate metabolism
Organism: Micromonospora krabiensis DSM 45344
3 reactions and 4 genes.
The model file names no subsystems; reactions are grouped by the subsystem or pathway that their identifiers have in BiGG, VMH, KEGG or MetaCyc, so a group may be only a fragment of its pathway.

1. Glutaminase, EC 6.3.5.5
   L-Glutamine + H2O → L-Glutamate + Ammonium  (cytosol)
   Genes: WP_091588790.1

2. Glutamate dehydrogenase  NAD, EC 1.4.1.4
   L-Glutamate + H2O + NAD+ → 2-Oxoglutarate + H+ + NADH + Ammonium  (cytosol)
   Genes: WP_091595609.1

3. Glutamate synthase (NADPH), EC 1.4.1.13
   2-Oxoglutarate + L-Glutamine + H+ + NADPH → 2 L-Glutamate + NADP+  (cytosol)
   Genes: WP_091596849.1 and WP_091596852.1

Genes: WP_091595609.1, WP_091588790.1, WP_091596849.1, WP_091596852.1